A KEGG organism pathway
Organism: Clostridium scatologenes (Prokaryotes > Bacteria > Clostridia > Clostridium)
The steps and any description are KEGG's general ones. This genome's genes are matched to them by orthology.

Reactions
Chloroacetic acid => Glycolate. Chloroacetic acid + H2O <=> Glycolate + Hydrochloric acid (R05287, EC 3.8.1.2). Catalysed by 2-haloacid dehalogenase: CSCA_2125.
trans-3-Chloro-2-propene-1-ol => trans-3-Chloroallyl aldehyde. trans-3-Chloro-2-propene-1-ol + NAD+ <=> trans-3-Chloroallyl aldehyde + NADH + H+ (R05233, EC 1.1.1.1). Catalysed by acetaldehyde dehydrogenase / alcohol dehydrogenase: CSCA_1267, CSCA_0076.
cis-3-Chloro-2-propene-1-ol => cis-3-Chloroallyl aldehyde. cis-3-Chloro-2-propene-1-ol + NAD+ <=> cis-3-Chloroallyl aldehyde + NADH + H+ (R05234, EC 1.1.1.1). Catalysed by acetaldehyde dehydrogenase / alcohol dehydrogenase: CSCA_1267, CSCA_0076.
Acetylene => Ethylene. Acetylene + Reduced ferredoxin + 2 H+ + ATP + H2O <=> Ethylene + Oxidized ferredoxin + ADP + Orthophosphate (R05496, EC 1.18.6.1). Catalysed by nitrogenase molybdenum-iron protein alpha chain: CSCA_0244, CSCA_0254; nitrogenase iron protein NifH: CSCA_0243, CSCA_0915, CSCA_0922; nitrogenase molybdenum-iron protein beta chain: CSCA_0245, CSCA_0255.

This pathway is Chloroalkane and chloroalkene degradation - Clostridium scatologenes.
KEGG pathway csq00625
Class: Metabolism > Xenobiotics biodegradation and metabolism
